Organism: Carpinus fangiana
Source: MapMan bin assignment (PLAZA 5.0)

Genes assigned to this bin (3):
- Cfa014385
- Cfa021586
- Cfa019914

MapMan bin: Solute transport > channels > MIP family > small basic intrinsic protein (SIP)
Identifier: 24.3.1.4
Parent bin: Solute transport > channels > MIP family
